Organism: Dendrobium catenatum. Proteins placed by automatic annotation (unreviewed entries).

Member: protochlorophyllide reductase (EC 1.3.1.33). Genes: PORA (MA16_Dca001253, A0A2I0WLX1)
  chlorophyllide a + NADP(+) = protochlorophyllide a + NADPH + H(+) [RHEA:11132]
Member: magnesium chelatase (EC 6.6.1.1). Genes: CHLI (MA16_Dca015289, A0A2I0X026), CHLD (MA16_Dca001894, A0A2I0XDT8)
  protoporphyrin IX + Mg(2+) + ATP + H2O = Mg-protoporphyrin IX + ADP + phosphate + 3 H(+) [RHEA:13961]
Member: glutamate-1-semialdehyde 2,1-aminomutase (EC 5.4.3.8). Genes: GSA (MA16_Dca013248, A0A2I0WNG0)
  (S)-4-amino-5-oxopentanoate = 5-aminolevulinate [RHEA:14265]
Member: magnesium-protoporphyrin IX monomethyl ester (oxidative) cyclase (EC 1.14.13.81). Genes: CRD1 (MA16_Dca023996, A0A2I0VHX1)
  Mg-protoporphyrin IX 13-monomethyl ester + 3 NADPH + 3 O2 + 2 H(+) = 3,8-divinyl protochlorophyllide a + 3 NADP(+) + 5 H2O [RHEA:33235]
Member: 3,8-divinyl protochlorophyllide a 8-vinyl-reductase (NADPH) (EC 1.3.1.75). Genes: DVR (MA16_Dca023616, A0A2I0W2A9)
  protochlorophyllide a + NADP(+) = 3,8-divinyl protochlorophyllide a + NADPH + H(+) [RHEA:48884]
Other members. Genes: IPI1 (MA16_Dca015044, A0A2I0VTR5), IPI1 (MA16_Dca013896, A0A2I0WCQ5)

Pathway: chlorophyll biosynthesis (porphyrin-containing compound metabolism) in Dendrobium catenatum.
